L-kynurenine degradation in Caulochytrium protostelioides

Class: Amino-acid degradation. Proteins placed by automatic annotation (unreviewed entries).

Sub-pathway: L-alanine and anthranilate from L-kynurenine
Step 1 of 1: kynureninase (EC 3.7.1.3). Genes: BNA5 (CXG81DRAFT_23565, A0A4P9XEA6)
  L-kynurenine + H2O = anthranilate + L-alanine + H(+) [RHEA:16813]
  3-hydroxy-L-kynurenine + H2O = 3-hydroxyanthranilate + L-alanine + H(+) [RHEA:25143]
